EMBL GEMs Cribrihabitans marinus DSM 29340: Carbohydrates and related molecules
Organism: Cribrihabitans marinus DSM 29340
9 reactions and 6 genes.
The model file names no subsystems; reactions are grouped by the subsystem or pathway that their identifiers have in BiGG, VMH, KEGG or MetaCyc, so a group may be only a fragment of its pathway.

1. Aldehyde dehydrogenase  propanal  NAD
   H2O + NAD+ + Propanal => 2 H+ + NADH + Propionate (n-C3:0)  (cytosol)
   Genes: WP_092363979.1

2. Aldehyde dehydrogenase  aminoacetaldehyde  NAD
   H2O + NAD+ + Aminoacetaldehyde => Glycine + H+ + NADH  (cytosol)
   Genes: WP_092363979.1

3. Aldehyde dehydrogenase  hexanal  NAD, EC 1.2.1.3, 1.2.1.36, 1.2.1.48
   H2O + NAD+ + Hexanal => 2 H+ + Hexanoate (n-C6:0) + NADH  (cytosol)
   Genes: WP_092363979.1

4. FORAMD, EC 3.5.1.49
   H2O + Formamide => Formate + Ammonium  (cytosol)
   Genes: WP_092370525.1 or WP_092371622.1

5. Glyoxalate carboligase, EC 4.1.1.47
   2 Glyoxylate + H+ => CO2 + 2 Hydroxy 3 oxopropanoate  (cytosol)

6. 2 hydroxy 3 oxopropionate reductase  NAD, EC 1.1.1, 1.1.1.60
   (R)-Glycerate + NAD+ <=> H+ + NADH + 2 Hydroxy 3 oxopropanoate  (cytosol)
   Genes: WP_092367513.1

7. Inositol catabolic reactions  lumped
   ATP + 2-Inosose => ADP + Dihydroxyacetone phosphate + 2 H+ + Malonate semialdehyde  (cytosol)

8. Maltodextrin glucosidase  dextrin
   2 H2O + Dextrin => 2 D-Glucose  (cytosol)
   Genes: WP_092365544.1

9. Tartrate decarboxylase, EC 4.1.1.73
   H+ + L-tartrate => CO2 + (R)-Glycerate  (cytosol)
   Genes: WP_092371510.1